Lipoprotein biosynthesis (signal peptide cleavage) in Nocardioides soli

Class: Protein modification. Proteins placed by automatic annotation (unreviewed entries).

Other members. Genes: lspA (FHU40_000118, A0A7W4VS00)
